A KEGG organism pathway
Organism: Neisseria animaloris (Prokaryotes > Bacteria > Betaproteobacteria > Neisseria)
Projected from a reference pathway through KEGG orthologs, so not all of it need apply to this organism.

[Reaction sequence 1]
(1) D-Glucose 1-phosphate => dTDP-glucose. dTTP + D-Glucose 1-phosphate <=> Diphosphate + dTDP-glucose (R02328, EC 2.7.7.24). Catalysed by glucose-1-phosphate thymidylyltransferase: rfbA (NCTC12227_01273).
(2) dTDP-glucose => dTDP-4-oxo-6-deoxy-D-glucose. dTDP-glucose <=> dTDP-4-oxo-6-deoxy-D-glucose + H2O (R06513, EC 4.2.1.46). Catalysed by dTDP-glucose 4,6-dehydratase: rffG (NCTC12227_01272).
(3) dTDP-4-oxo-6-deoxy-D-glucose <=> dTDP-4-dehydro-beta-L-rhamnose (R06514, EC 5.1.3.13). Catalysed by dTDP-4-dehydrorhamnose 3,5-epimerase: rfbC1 (NCTC12227_01274), rmlC (NCTC12227_01556).
(4) dTDP-4-dehydro-beta-L-rhamnose => dTDP-L-rhamnose. dTDP-L-rhamnose + NADP+ <=> dTDP-4-dehydro-beta-L-rhamnose + NADPH + H+ (R02777, EC 1.1.1.133). Catalysed by dTDP-4-dehydrorhamnose reductase: rfbD (NCTC12227_01275).

This pathway is Polyketide sugar unit biosynthesis - Neisseria animaloris.
KEGG pathway nani00523
Class: Metabolism > Metabolism of terpenoids and polyketides

[Modules complete in this genome]
dTDP-L-Rha biosynthesis, Glc-1P => dTDP-L-Rha (M00793)
